Agmatine biosynthesis in Prevotella multiformis DSM 16608

Class: Amine and polyamine biosynthesis. Proteins placed by automatic annotation (unreviewed entries).

Sub-pathway: agmatine from L-arginine
Step 1 of 1: arginine decarboxylase (EC 4.1.1.19). Genes: speA (HMPREF9141_0087, F0F3C1)
  L-arginine + H(+) = agmatine + CO2 [RHEA:17641]
